L-arginine biosynthesis in Limnobaculum zhutongyuii

Class: Amino-acid biosynthesis. Proteins placed by automatic annotation (unreviewed entries).

Sub-pathway: L-ornithine from N(2)-acetyl-L-ornithine (linear)
Step 1 of 1: acetylornithine deacetylase (EC 3.5.1.16). Genes: argE (EKN56_00715, A0A411WFN6)
  N(2)-acetyl-L-ornithine + H2O = L-ornithine + acetate [RHEA:15941]

Sub-pathway: N(2)-acetyl-L-ornithine from L-glutamate
Step 1 of 4: amino-acid N-acetyltransferase (EC 2.3.1.1). Genes: argA (EKN56_03890, A0A411WHQ4)
  L-glutamate + acetyl-CoA = N-acetyl-L-glutamate + CoA + H(+) [RHEA:24292]
Step 2 of 4: acetylglutamate kinase (EC 2.7.2.8). Genes: argB (EKN56_00725, A0A411WFK1)
  N-acetyl-L-glutamate + ATP = N-acetyl-L-glutamyl 5-phosphate + ADP [RHEA:14629]
Step 3 of 4: N-acetyl-gamma-glutamyl-phosphate reductase (EC 1.2.1.38). Genes: argC (EKN56_00720, A0A411WFT1)
  N-acetyl-L-glutamate 5-semialdehyde + phosphate + NADP(+) = N-acetyl-L-glutamyl 5-phosphate + NADPH + H(+) [RHEA:21588]
Step 4 of 4: acetylornithine transaminase (EC 2.6.1.11); succinyldiaminopimelate transaminase (EC 2.6.1.17). Genes: argD (EKN56_18690, A0A411WPX0)
  N(2)-acetyl-L-ornithine + 2-oxoglutarate = N-acetyl-L-glutamate 5-semialdehyde + L-glutamate [RHEA:18049]
  N-succinyl-(2S,6S)-2,6-diaminopimelate + 2-oxoglutarate = (S)-2-succinylamino-6-oxoheptanedioate + L-glutamate [RHEA:11960]

Sub-pathway: carbamoyl phosphate from bicarbonate
Step 1 of 1: carbamoyl-phosphate synthase (glutamine-hydrolyzing) (EC 6.3.5.5). Genes: carA (EKN56_14145, A0A411WMN5)
  hydrogencarbonate + L-glutamine + 2 ATP + H2O = carbamoyl phosphate + L-glutamate + 2 ADP + phosphate + 2 H(+) [RHEA:18633]
  L-glutamine + H2O = L-glutamate + NH4(+) [RHEA:15889]
Step 1 of 1: carbamoyl-phosphate synthase (glutamine-hydrolyzing) (EC 6.3.5.5); carbamoyl-phosphate synthase (ammonia) (EC 6.3.4.16). Genes: carB (EKN56_14140, A0A411WMG8)
  hydrogencarbonate + L-glutamine + 2 ATP + H2O = carbamoyl phosphate + L-glutamate + 2 ADP + phosphate + 2 H(+) [RHEA:18633]
  hydrogencarbonate + NH4(+) + 2 ATP = carbamoyl phosphate + 2 ADP + phosphate + 2 H(+) [RHEA:18029]

Sub-pathway: L-arginine from L-ornithine and carbamoyl phosphate
Step 2 of 3: argininosuccinate synthase (EC 6.3.4.5). Genes: argG (EKN56_00730, A0A411WFI9)
  L-citrulline + L-aspartate + ATP = 2-(N(omega)-L-arginino)succinate + AMP + diphosphate + H(+) [RHEA:10932]
Step 3 of 3: argininosuccinate lyase (EC 4.3.2.1). Genes: argH (EKN56_00735, A0A411WFS9)
  2-(N(omega)-L-arginino)succinate = fumarate + L-arginine [RHEA:24020]

Not placed at a step:
Other members. Genes: argR (EKN56_01835, A0A411WGB8)
